Lactiplantibacillus plantarum LP3

Carbohydrate-active enzymes of this genome, by CAZy family (locus or protein name [GenBank protein]).
Taxonomy ID: 1590
Lineage: cellular organisms; Bacteria; Bacillati; Bacillota; Bacilli; Lactobacillales; Lactobacillaceae; Lactiplantibacillus
Glycoside Hydrolases (GH) in 52 proteins; GlycosylTransferases (GT) in 44 proteins; Carbohydrate Esterases (CE) in 1 proteins; Auxiliary Activitys (AA) in 1 proteins; Carbohydrate-Binding Modules (CBM) in 14 proteins

GH1 (9): BGV74_01905 [ASX20608.1]; BGV74_14500 [ASX22924.1]; BGV74_14925 [ASX23006.1]; BGV74_11615 [ASX22387.1]; BGV74_14505 [ASX22925.1]; BGV74_12520 [ASX22553.1]; BGV74_05805 [ASX21306.1]; BGV74_03665 [ASX20923.1]; BGV74_11620 [ASX22388.1]
GH2 (1): BGV74_14375 [ASX22900.1]
GH13 (8): BGV74_00785 [ASX20395.1]; BGV74_01090 [ASX20452.1]; BGV74_00740 [ASX20386.1]; BGV74_13390 [ASX22717.1]; BGV74_14980 [ASX23017.1]; BGV74_00800 [ASX20397.1]; BGV74_14915 [ASX23004.1]; BGV74_00715 [ASX20381.1]
GH20 (1): BGV74_15000 [ASX23021.1]
GH25 (4): BGV74_12840 [ASX22616.1]; BGV74_04700 [ASX21115.1]; BGV74_11770 [ASX23141.1]; BGV74_07325 [ASX23120.1]
GH25+CBM50 (2): BGV74_08560 [ASX21832.1]; BGV74_10245 [ASX23132.1]
GH31 (1): BGV74_14535 [ASX22931.1]
GH32 (1): BGV74_00775 [ASX20393.1]
GH36 (1): BGV74_14385 [ASX22902.1]
GH38 (2): BGV74_14935 [ASX23008.1]; BGV74_13445 [ASX22728.1]
GH42 (1): BGV74_14310 [ASX22887.1]
GH65 (4): BGV74_07175 [ASX21569.1]; BGV74_00750 [ASX20388.1]; BGV74_00130 [ASX20272.1]; BGV74_14520 [ASX22928.1]
GH73 (2): BGV74_04615 [ASX21098.1]; BGV74_11080 [ASX22284.1]
GH78 (2): BGV74_14330 [ASX22891.1]; BGV74_14320 [ASX22889.1]
GH85+CBM32 (1): BGV74_00755 [ASX20389.1]
GH92 (1): BGV74_14950 [ASX23011.1]
GH125 (1): BGV74_14940 [ASX23009.1]
GH126 (1): BGV74_03020 [ASX23086.1]
GH170 (3): BGV74_11570 [ASX22378.1]; BGV74_01025 [ASX20439.1]; BGV74_14480 [ASX22921.1]
GHnc (3): BGV74_10270 [ASX22138.1]; BGV74_08590 [ASX21836.1]; BGV74_04845 [ASX21142.1]
GT2 (18): BGV74_04835 (fragment) [ASX23100.1]; BGV74_03035 [ASX20806.1]; BGV74_07310 [ASX21592.1]; BGV74_08515 [ASX21824.1]; BGV74_04810 [ASX21136.1]; BGV74_04900 [ASX21152.1]; BGV74_11640 [ASX22392.1]; BGV74_07570 [ASX21640.1]; BGV74_09050 [ASX21928.1]; BGV74_05025 [ASX21174.1]; BGV74_04815 [ASX21137.1]; BGV74_08875 [ASX21893.1]; BGV74_04820 [ASX21138.1]; BGV74_05020 [ASX21173.1]; BGV74_06335 [ASX21410.1]; BGV74_11340 [ASX22333.1]; BGV74_01780 [ASX20585.1]; BGV74_05905 [ASX21326.1]
GT4 (15): BGV74_11120 [ASX22292.1]; BGV74_05475 [ASX21246.1]; BGV74_11890 [ASX22434.1]; BGV74_01120 [ASX20458.1]; BGV74_05275 [ASX21223.1]; BGV74_04830 [ASX21140.1]; BGV74_08885 [ASX21895.1]; BGV74_05270 [ASX21222.1]; BGV74_05480 [ASX21247.1]; BGV74_04825 [ASX21139.1]; BGV74_08890 [ASX21896.1]; BGV74_10575 [ASX22188.1]; BGV74_11885 [ASX22433.1]; BGV74_05440 [ASX21240.1]; BGV74_04915 [ASX21155.1]
GT5 (1): BGV74_00105 [ASX20268.1]
GT26 (1): BGV74_02465 [ASX20702.1]
GT28 (1): BGV74_09260 [ASX21969.1]
GT35 (1): BGV74_00110 [ASX20269.1]
GT51 (2): BGV74_07270 [ASX21585.1]; BGV74_05845 [ASX21314.1]
GT111 (1): BGV74_05060 [ASX21181.1]
GT119 (3): BGV74_09040 [ASX21926.1]; BGV74_10050 [ASX22097.1]; BGV74_08540 [ASX21829.1]
GT125 (1): BGV74_05045 [ASX21178.1]
CE9 (1): BGV74_02455 [ASX20700.1]
AA10 (1): BGV74_07055 [ASX21546.1]
CBM34+GH13 (1): BGV74_11525 [ASX22369.1]
CBM50 (7): BGV74_11895 [ASX22435.1]; BGV74_01280 [ASX20489.1]; BGV74_14130 [ASX22854.1]; BGV74_11900 [ASX22436.1]; BGV74_07785 [ASX21681.1]; BGV74_15325 [ASX23185.1]; BGV74_01285 [ASX20490.1]
CBM50+CBM50 (1): BGV74_09135 [ASX21944.1]
CBM50+GHnc (2): BGV74_12540 [ASX22557.1]; BGV74_12535 [ASX22556.1]